Tricarboxylic acid cycle in Aphis craccivora

Class: Carbohydrate metabolism. Proteins placed by automatic annotation (unreviewed entries).

Sub-pathway: isocitrate from oxaloacetate
Step 1 of 2: citrate synthase (unknown stereospecificity) (EC 2.3.3.16); citrate (Si)-synthase (EC 2.3.3.1). Genes: FWK35_00031184 (A0A6G0YGJ2)
  oxaloacetate + acetyl-CoA + H2O = citrate + CoA + H(+) [RHEA:16845]
Step 2 of 2: aconitate hydratase (EC 4.2.1.3). Genes: FWK35_00021190 (A0A6G0Y4F1)
  citrate = D-threo-isocitrate [RHEA:10336]

Sub-pathway: succinate from succinyl-CoA (ligase route)
Step 1 of 1: succinate--CoA ligase (ADP-forming) (EC 6.2.1.5); succinate--CoA ligase (GDP-forming) (EC 6.2.1.4). Genes: FWK35_00002115 (A0A6G0ZF26), FWK35_00003617 (A0A6G0ZGQ3)
  succinate + ATP + CoA = succinyl-CoA + ADP + phosphate [RHEA:17661]
  GTP + succinate + CoA = succinyl-CoA + GDP + phosphate [RHEA:22120]
Step 1 of 1: succinate--CoA ligase (GDP-forming) (EC 6.2.1.4). Genes: FWK35_00005029 (A0A6G0Z1H2)
  GTP + succinate + CoA = succinyl-CoA + GDP + phosphate [RHEA:22120]

Sub-pathway: fumarate from succinate (eukaryal route)
Step 1 of 1: succinate dehydrogenase (EC 1.3.5.1). Genes: FWK35_00008479 (A0A6G0Y8M8)
  a quinone + succinate = fumarate + a quinol [RHEA:40523]

Not placed at a step:
Other members. Genes: FWK35_00037229 (A0A6G0VPE3), FWK35_00024631 (A0A6G0YCJ3)
